Pathway: Taurine and hypotaurine metabolism - Pseudogulbenkiania sp. NH8B
KEGG pathway pse00430
Organism: Pseudogulbenkiania sp. NH8B (Prokaryotes > Bacteria > Betaproteobacteria > Pseudogulbenkiania)
Derived from the reference map by orthology, which does not show that the pathway is active here.
Class: Metabolism > Metabolism of other amino acids

## Phosphate acetyltransferase-acetate kinase pathway, acetyl-CoA => acetate (module M00579, complete in this genome)
(1) Acetyl-CoA <=> Acetyl phosphate. Acetyl-CoA + Orthophosphate <=> CoA + Acetyl phosphate (R00230, EC 2.3.1.8). Catalysed by phosphate acetyltransferase: NH8B_0722, NH8B_1634; phosphate acetyltransferase: NH8B_1597.
(2) Acetyl phosphate <=> Acetate. ATP + Acetate <=> ADP + Acetyl phosphate (R00315, EC 2.7.2.1). Catalysed by acetate kinase: NH8B_0721, NH8B_1598.

## Further reactions
* Sulfoacetaldehyde => Acetyl phosphate + Sulfite. Sulfoacetaldehyde + Orthophosphate <=> Acetyl phosphate + Sulfite (R05651, EC 2.3.3.15). Catalysed by sulfoacetaldehyde acetyltransferase: NH8B_1626, NH8B_1635.
* L-Glutamate => 2-Oxoglutarate. L-Glutamate + NAD+ + H2O <=> 2-Oxoglutarate + Ammonia + NADH + H+ (R00243, EC 1.4.1.2). Catalysed by glutamate dehydrogenase: NH8B_3110.
* Taurine => Sulfoacetaldehyde. Taurine + H2O + 2 Ferricytochrome c <=> Sulfoacetaldehyde + Ammonia + 2 Ferrocytochrome c + 2 H+ (R01685, EC 1.4.2.-). Catalysed by taurine dehydrogenase small subunit: NH8B_1618; taurine dehydrogenase large subunit: NH8B_1617.
* Taurine => 5-L-Glutamyl-taurine. (5-L-Glutamyl)-peptide + Taurine <=> Peptide + 5-L-Glutamyl-taurine (R01687, EC 2.3.2.2). Catalysed by gamma-glutamyltranspeptidase / glutathione hydrolase: NH8B_0069.
* L-Alanine <=> Pyruvate. L-Alanine + NAD+ + H2O <=> Pyruvate + Ammonia + NADH + H+ (R00396, EC 1.4.1.1). Catalysed by alanine dehydrogenase: NH8B_2310.

## Compounds on the reference map, across all species
Pyruvate; Acetyl-CoA; L-Glutamate; 2-Oxoglutarate; Acetate; L-Alanine; Acetaldehyde; Sulfite; L-Cysteine; Acetyl phosphate; Taurine; L-Cysteate; Hypotaurine; Sulfoacetaldehyde; 3-Sulfino-L-alanine; Cysteamine; Taurocyamine; N-Phosphotaurocyamine; Taurocholate; 2-Hydroxyethanesulfonate; 5-L-Glutamyl-taurine; Aminoacetaldehyde; Sulfoacetate; Sulfoacetyl-CoA

## Modules complete in this genome
* Phosphate acetyltransferase-acetate kinase pathway, acetyl-CoA => acetate (M00579)

## Related pathways
* Cysteine and methionine metabolism; Cyanoamino acid metabolism; Glutathione metabolism; Pyruvate metabolism; Sulfur metabolism
